UDP-alpha-D-xylose biosynthesis in Sedimentisphaera salicampi

Class: Nucleotide-sugar biosynthesis. Proteins placed by automatic annotation (unreviewed entries).

Other members. Genes: strE (STSP1_00291, A0A1W6LJK9)
